Drug metabolism - other enzymes in Aspergillus oryzae
Subsystem of panAsp_v2_187_50_1385 (panAsp-GEM), a genome-scale metabolic model of Aspergillus oryzae. It holds 5 reactions and 3 genes.

- H2O + 5'-Deoxy-5-fluorocytidine => NH3 + 5'-Deoxy-5-fluorouridine in the cytoplasm. 5'-deoxy-5-fluorocytidine aminohydrolase (EC 3.5.4.5), encoded by cluster_14678. Added from OtherAsp via addRxnsAndMets()
- ATP + L-glutamine + H2O + 6-Thioxanthine 5'-monophosphate => AMP + L-glutamate + diphosphate + 6-Thioguanosine monophosphate in the cytoplasm. 6-thioxanthine 5'-monophosphate:L-glutamine amido-ligase (AMP-forming) (EC 6.3.5.2), encoded by cluster_10907. Added from OtherAsp via addRxnsAndMets()
- H2O + Capecitabine => CO2 + 5'-Deoxy-5-fluorocytidine + 1-Pentanol in the extracellular. capecitabine hydrolase (EC 3.1.1.1), encoded by cluster_13771. Added from OtherAsp via addRxnsAndMets()
- H2O + Irinotecan => SN-38 + 1,4'-Bipiperidine-1'-carboxylic acid in the extracellular. OtherAsp_R08255_Extracellular_Extracellular (EC 3.1.1.1), encoded by cluster_13771. Added from OtherAsp via addRxnsAndMets()
- H2O + NPC => SN-38 + 4-Amino-1-piperidinecarboxylic acid in the extracellular. OtherAsp_R08258_Extracellular_Extracellular (EC 3.1.1.1), encoded by cluster_13771. Added from OtherAsp via addRxnsAndMets()